One subsystem of EMBL GEMs Listeria fleischmannii subsp coloradonensis TTU M1 001, a genome-scale metabolic model of Listeria fleischmannii subsp coloradonensis TTU M1 001: 9 reactions and 1 gene.
The model file names no subsystems; reactions are grouped by the subsystem or pathway that their identifiers have in BiGG, VMH, KEGG or MetaCyc, so a group may be only a fragment of its pathway.

- Two linked disacharide tetrapeptide murein units (uncrosslinked, middle of chain) => 2 N-Acetyl-D-glucosamine(anhydrous)N-Acetylmuramyl-tetrapeptide in the periplasm. Murein lytic transglycosylase (murein4p4p) (periplasm), no gene assigned.
- N-Acetyl-D-glucosamine(anhydrous)N-Acetylmuramyl-tetrapeptide + H2O => L-alanine-D-glutamate-meso-2,6-diaminoheptanedioate-D-alanine + N-Acetyl-D-glucosamine(anhydrous)N-Acetylmuramic acid in the periplasm. N-Acetyl-D-glucosamine(anhydrous)N-Acetylmuramyl-tetrapeptide amidase (periplasm), no gene assigned.
- N-Acetyl-D-glucosamine(anhydrous)N-Acetylmuramyl-tetrapeptide [periplasm] + H+ [periplasm] => N-Acetyl-D-glucosamine(anhydrous)N-Acetylmuramyl-tetrapeptide [cytosol] + H+ [cytosol]. GlcNAc-anhMurNAc tetrapeptide transport in via proton symport (periplasm), no gene assigned.
- N-Acetyl-D-glucosamine(anhydrous)N-Acetylmuramyl-tetrapeptide + H2O => N-Acetyl-D-glucosamine + 1,6-anhydrous-N-Acetylmuramyl-tetrapeptide in the cytosol. N-Acetyl-D-glucosamine(anhydrous)N-Acetylmuramyl-tetrapeptide beta -1,4-N-acetylglucosaminidase, no gene assigned.
- N-Acetyl-D-glucosamine + ATP => N-Acetyl-D-glucosamine 6-phosphate + ADP + H+ in the cytosol. N-acetylglucosamine kinase (EC 2.7.1.59), no gene assigned.
- 1,6-anhydrous-N-Acetylmuramyl-tetrapeptide + H2O => D-Alanine + 1,6-anhydrous-N-Acetylmuramyl-tripeptide in the cytosol. Anhydrous-N-Acetylmuramyl-tetrapeptide L,D-carboxypeptidase, encoded by WP_007548116.1.
- 1,6-anhydrous-N-Acetylmuramyl-tripeptide + H2O => L-alanine-D-glutamate-meso-2,6-diaminoheptanedioate + 1,6-anhydrous-N-Acetylmuramate in the cytosol. Anhydrous-N-Acetylmuramyl-tripeptide amidase, no gene assigned.
- L-alanine-D-glutamate-meso-2,6-diaminoheptanedioate + ATP + UDP-N-acetylmuramate => ADP + H+ + Phosphate + UDP-N-acetylmuramoyl-L-alanyl-D-gamma-glutamyl-meso-2,6-diaminopimelate in the cytosol. UDP-N-acetylmuramate:L-alanyl-gamma-D-glutamyl-meso-diaminopimelate ligase, no gene assigned.
- 1,6-anhydrous-N-Acetylmuramate + ATP + H2O => N-acetylmuramate 6-phosphate + ADP + H+ in the cytosol. 1,6-anhydrous-N-Acetylmuramate kinase, no gene assigned.

Subsystem: Murein Recycling